Peptidoglycan biosynthesis in Corynebacterium lowii

Class: Cell wall biogenesis. Proteins placed by automatic annotation (unreviewed entries).

Member: D-alanine--D-alanine ligase (EC 6.3.2.4). Genes: ddl (Clow_01358, A0A0Q0YID6)
  2 D-alanine + ATP = D-alanyl-D-alanine + ADP + phosphate + H(+) [RHEA:11224]
Member: UDP-N-acetylmuramate dehydrogenase (EC 1.3.1.98). Genes: murB (Clow_00338, A0A0Q0ZBA5)
  UDP-N-acetyl-alpha-D-muramate + NADP(+) = UDP-N-acetyl-3-O-(1-carboxyvinyl)-alpha-D-glucosamine + NADPH + H(+) [RHEA:12248]
Member: glutamate racemase (EC 5.1.1.3). Genes: racE (Clow_02105, A0A0Q1DX91)
  L-glutamate = D-glutamate [RHEA:12813]
Member: UDP-N-acetylmuramoyl-L-alanine--D-glutamate ligase (EC 6.3.2.9). Genes: murD_2 (Clow_00967, A0A0Q0U448)
  UDP-N-acetyl-alpha-D-muramoyl-L-alanine + D-glutamate + ATP = UDP-N-acetyl-alpha-D-muramoyl-L-alanyl-D-glutamate + ADP + phosphate + H(+) [RHEA:16429]
Member: UDP-N-acetylglucosamine 1-carboxyvinyltransferase (EC 2.5.1.7). Genes: murA (Clow_02136, A0A0Q0YNA0)
  phosphoenolpyruvate + UDP-N-acetyl-alpha-D-glucosamine = UDP-N-acetyl-3-O-(1-carboxyvinyl)-alpha-D-glucosamine + phosphate [RHEA:18681]
Member: UDP-N-acetylmuramate--L-alanine ligase (EC 6.3.2.8). Genes: murC (Clow_00964, A0A0Q0YWK6)
  UDP-N-acetyl-alpha-D-muramate + L-alanine + ATP = UDP-N-acetyl-alpha-D-muramoyl-L-alanine + ADP + phosphate + H(+) [RHEA:23372]
Member: UDP-N-acetylmuramoyl-L-alanyl-D-glutamate--2,6-diaminopimelate ligase (EC 6.3.2.13). Genes: murE (Clow_00970, A0A0N8W0I1)
  UDP-N-acetyl-alpha-D-muramoyl-L-alanyl-D-glutamate + meso-2,6-diaminopimelate + ATP = UDP-N-acetyl-alpha-D-muramoyl-L-alanyl-gamma-D-glutamyl-meso-2,6-diaminopimelate + ADP + phosphate + H(+) [RHEA:23676]
Member: peptidoglycan glycosyltransferase (EC 2.4.99.28). Genes: ftsW_2 (Clow_00966, A0A0Q1AJ18)
  [GlcNAc-(1->4)-Mur2Ac(oyl-L-Ala-gamma-D-Glu-L-Lys-D-Ala-D-Ala)](n)-di-trans,octa-cis-undecaprenyl diphosphate + beta-D-GlcNAc-(1->4)-Mur2Ac(oyl-L-Ala-gamma-D-Glu-L-Lys-D-Ala-D-Ala)-di-trans,octa-cis-undecaprenyl diphosphate = [GlcNAc-(1->4)-Mur2Ac(oyl-L-Ala-gamma-D-Glu-L-Lys-D-Ala-D-Ala)](n+1)-di-trans,octa-cis-undecaprenyl diphosphate + di-trans,octa-cis-undecaprenyl diphosphate + H(+) [RHEA:23708]
Member: UDP-N-acetylmuramoyl-tripeptide--D-alanyl-D-alanine ligase (EC 6.3.2.10). Genes: murF (Clow_00969, A0A0Q0ZAA1)
  D-alanyl-D-alanine + UDP-N-acetyl-alpha-D-muramoyl-L-alanyl-gamma-D-glutamyl-meso-2,6-diaminopimelate + ATP = UDP-N-acetyl-alpha-D-muramoyl-L-alanyl-gamma-D-glutamyl-meso-2,6-diaminopimeloyl-D-alanyl-D-alanine + ADP + phosphate + H(+) [RHEA:28374]
Member: phospho-N-acetylmuramoyl-pentapeptide-transferase (EC 2.7.8.13). Genes: mraY (Clow_00968, A0A0Q0UKF2)
  UDP-N-acetyl-alpha-D-muramoyl-L-alanyl-gamma-D-glutamyl-meso-2,6-diaminopimeloyl-D-alanyl-D-alanine + di-trans,octa-cis-undecaprenyl phosphate = di-trans,octa-cis-undecaprenyl diphospho-N-acetyl-alpha-D-muramoyl-L-alanyl-D-glutamyl-meso-2,6-diaminopimeloyl-D-alanyl-D-alanine + UMP [RHEA:28386]
Member: undecaprenyldiphospho-muramoylpentapeptide beta-N-acetylglucosaminyltransferase (EC 2.4.1.227). Genes: murG (Clow_00965, A0A0Q0UFE7)
  di-trans,octa-cis-undecaprenyl diphospho-N-acetyl-alpha-D-muramoyl-L-alanyl-D-glutamyl-meso-2,6-diaminopimeloyl-D-alanyl-D-alanine + UDP-N-acetyl-alpha-D-glucosamine = di-trans,octa-cis-undecaprenyl diphospho-[N-acetyl-alpha-D-glucosaminyl-(1->4)]-N-acetyl-alpha-D-muramoyl-L-alanyl-D-glutamyl-meso-2,6-diaminopimeloyl-D-alanyl-D-alanine + UDP + H(+) [RHEA:31227]
Member: lipid II isoglutaminyl synthase (glutamine-hydrolyzing) (EC 6.3.5.13); glutaminase (EC 3.5.1.2). Genes: cobQ (Clow_00241, A0A0Q1AJX6)
  beta-D-GlcNAc-(1->4)-Mur2Ac(oyl-L-Ala-gamma-D-Glu-L-Lys-D-Ala-D-Ala)-di-trans,octa-cis-undecaprenyl diphosphate + L-glutamine + ATP + H2O = beta-D-GlcNAc-(1->4)-Mur2Ac(oyl-L-Ala-D-isoglutaminyl-L-Lys-D-Ala-D-Ala)-di-trans,octa-cis-undecaprenyl diphosphate + L-glutamate + ADP + phosphate + H(+) [RHEA:57928]
  L-glutamine + H2O = L-glutamate + NH4(+) [RHEA:15889]
Member: lipid II isoglutaminyl synthase (glutamine-hydrolyzing) (EC 6.3.5.13). Genes: murD_1 (Clow_00242, A0A0Q0U5B8)
  beta-D-GlcNAc-(1->4)-Mur2Ac(oyl-L-Ala-gamma-D-Glu-L-Lys-D-Ala-D-Ala)-di-trans,octa-cis-undecaprenyl diphosphate + L-glutamine + ATP + H2O = beta-D-GlcNAc-(1->4)-Mur2Ac(oyl-L-Ala-D-isoglutaminyl-L-Lys-D-Ala-D-Ala)-di-trans,octa-cis-undecaprenyl diphosphate + L-glutamate + ADP + phosphate + H(+) [RHEA:57928]
  beta-D-GlcNAc-(1->4)-Mur2Ac(oyl-L-Ala-gamma-D-O-P-Glu-L-Lys-D-Ala-D-Ala)-di-trans,octa-cis-undecaprenyl diphosphate + NH4(+) = beta-D-GlcNAc-(1->4)-Mur2Ac(oyl-L-Ala-D-isoglutaminyl-L-Lys-D-Ala-D-Ala)-di-trans,octa-cis-undecaprenyl diphosphate + phosphate + H(+) [RHEA:57932]
  beta-D-GlcNAc-(1->4)-Mur2Ac(oyl-L-Ala-gamma-D-Glu-L-Lys-D-Ala-D-Ala)-di-trans,octa-cis-undecaprenyl diphosphate + ATP = beta-D-GlcNAc-(1->4)-Mur2Ac(oyl-L-Ala-gamma-D-O-P-Glu-L-Lys-D-Ala-D-Ala)-di-trans,octa-cis-undecaprenyl diphosphate + ADP [RHEA:59488]
Other members. Genes: lppS (Clow_02064, A0A0Q0UDZ3), Clow_00466 (A0A0Q1AKD8)
